Fatty acid biosynthesis in Desulfurella amilsii

Class: Lipid metabolism. Proteins placed by automatic annotation (unreviewed entries).

Member: beta-ketoacyl-[acyl-carrier-protein] synthase III (EC 2.3.1.180). Genes: fabH (DESAMIL20_120, A0A1X4XZP1)
  malonyl-[ACP] + acetyl-CoA + H(+) = 3-oxobutanoyl-[ACP] + CO2 + CoA [RHEA:12080]
Member: 3-oxoacyl-[acyl-carrier-protein] reductase (EC 1.1.1.100). Genes: DESAMIL20_123 (A0A1X4XZQ3)
  a (3R)-hydroxyacyl-[ACP] + NADP(+) = a 3-oxoacyl-[ACP] + NADPH + H(+) [RHEA:17397]
Member: beta-ketoacyl-[acyl-carrier-protein] synthase I (EC 2.3.1.41); beta-ketoacyl-[acyl-carrier-protein] synthase II (EC 2.3.1.179). Genes: DESAMIL20_125 (A0A1X4XZP7)
  a fatty acyl-[ACP] + malonyl-[ACP] + H(+) = a 3-oxoacyl-[ACP] + holo-[ACP] + CO2 [RHEA:22836]
  (9Z)-hexadecenoyl-[ACP] + malonyl-[ACP] + H(+) = 3-oxo-(11Z)-octadecenoyl-[ACP] + holo-[ACP] + CO2 [RHEA:55040]
Other members. Genes: DESAMIL20_1111 (A0A1X4XVL9), acpP (DESAMIL20_124, A0A1X4XZQ6)
